Solute transport > primary active transport > V-type ATPase complex > peripheral V1 subcomplex > subunit E
Daucus carota, MapMan bin assignment (PLAZA 5.0)

Identifier: 24.1.1.2.5
Parent bin: Solute transport > primary active transport > V-type ATPase complex > peripheral V1 subcomplex

Genes assigned to this bin (4):
- DCAR_027740
- DCAR_028919
- DCAR_000377
- DCAR_006858
